Organism: Cryptosporangium aurantiacum. Proteins placed by automatic annotation (unreviewed entries).

Sub-pathway: 5-aminolevulinate from L-glutamyl-tRNA(Glu)
Step 1 of 2: glutamyl-tRNA reductase (EC 1.2.1.70). Genes: hemA (SAMN05443668_112160, A0A1M7RH93)
  (S)-4-amino-5-oxopentanoate + tRNA(Glu) + NADP(+) = L-glutamyl-tRNA(Glu) + NADPH + H(+) [RHEA:12344]
Step 2 of 2: glutamate-1-semialdehyde 2,1-aminomutase (EC 5.4.3.8). Genes: hemL (SAMN05443668_112144, A0A1M7RHS9)
  (S)-4-amino-5-oxopentanoate = 5-aminolevulinate [RHEA:14265]

Sub-pathway: coproporphyrinogen-III from 5-aminolevulinate
Step 1 of 4: porphobilinogen synthase (EC 4.2.1.24). Genes: SAMN05443668_112157 (A0A1M7RHI4)
  2 5-aminolevulinate = porphobilinogen + 2 H2O + H(+) [RHEA:24064]
Step 4 of 4: uroporphyrinogen decarboxylase (EC 4.1.1.37). Genes: hemE (SAMN05443668_10899, A0A1M7R7E6)
  uroporphyrinogen III + 4 H(+) = coproporphyrinogen III + 4 CO2 [RHEA:19865]

Pathway: protoporphyrin-IX biosynthesis (porphyrin-containing compound metabolism) in Cryptosporangium aurantiacum.
